hsa-miR-193b-5p
Organism: Homo sapiens
Evidence: text mining, prediction, high-throughput screens or automatic expansion of pathway diagrams; not curated as such by hand
Identifier: MIMAT0004767

Text-mined or predicted regulation:
Transcription factors without a cited paper, each regulates transcription of hsa-miR-193b-5p: EBF1 [ENCODE]